Pathway: Glycerolipid metabolism - Spiroplasma culicicola
KEGG pathway scq00561
Organism: Spiroplasma culicicola (Prokaryotes > Bacteria > Mycoplasmatota > Spiroplasma)
Derived from the reference map by orthology, which does not show that the pathway is active here.
Class: Metabolism > Lipid metabolism

[Reactions]
  1-Acyl-sn-glycerol 3-phosphate => Phosphatidate. Phosphatidate + CoA <=> 1-Acyl-sn-glycerol 3-phosphate + Acyl-CoA (R02241, EC 2.3.1.51). Catalysed by 1-acyl-sn-glycerol-3-phosphate acyltransferase: plsC (SCULI_v1c07570).
  Glycerol => sn-Glycerol 3-phosphate. ATP + Glycerol <=> ADP + sn-Glycerol 3-phosphate (R00847, EC 2.7.1.30). Catalysed by glycerol kinase: glpK (SCULI_v1c00710).
  Acyl phosphate + sn-Glycerol 3-phosphate => 1-Acyl-sn-glycerol 3-phosphate. Acyl phosphate + sn-Glycerol 3-phosphate <=> 1-Acyl-sn-glycerol 3-phosphate + Orthophosphate (R12241, EC 2.3.1.275). Catalysed by acyl phosphate:glycerol-3-phosphate acyltransferase: plsY (SCULI_v1c05480).
  Acyl-[acyl-carrier protein] => Acyl phosphate. Acyl-[acyl-carrier protein] + Orthophosphate <=> Acyl phosphate + Acyl-carrier protein (R12240, EC 2.3.1.274). Catalysed by phosphate acyltransferase: plsX (SCULI_v1c08450).
